A KEGG organism pathway
Organism: Streptomyces rochei (Prokaryotes > Bacteria > Actinomycetota > Streptomyces)
The steps and any description are KEGG's general ones. This genome's genes are matched to them by orthology.

## Genes
SRO_1359: laminin G [K01186; EC 3.2.1.18]
SRO_4931: exo-alpha-sialidase [K01186; EC 3.2.1.18]
SRO_2295: glucosylceramidase [K01201; EC 3.2.1.45]
SRO_2896: beta-N-acetylglucosaminidase [K12373; EC 3.2.1.52]
SRO_4536: beta-N-acetylhexosaminidase [K12373; EC 3.2.1.52]
SRO_4683: beta-N-acetylhexosaminidase [K12373; EC 3.2.1.52]

The pathway described above: Lysosome - Streptomyces rochei
KEGG pathway srj04142
Class: Cellular Processes > Transport and catabolism

Lysosomes are membrane-delimited organelles in animal cells serving as the cell's main digestive compartment to which all sorts of macromolecules are delivered for degradation. They contain more than 40 hydrolases in an acidic environment (pH of about 5). After synthesis in the ER, lysosomal enzymes are decorated with mannose-6-phosphate residues, which are recognized by mannose-6-phosphate receptors in the trans-Golgi network. They are packaged into clathrin-coated vesicles and are transported to late endosomes. Substances for digestion are acquired by the lysosomes via a series of processes including endocytosis, phagocytosis, and autophagy.
